A KEGG organism pathway
Organism: Lagenorhynchus albirostris (white-beaked dolphin) (Eukaryotes > Animals > Mammals > Artiodactyla)
Derived from the reference map by orthology, which does not show that the pathway is active here.

Reaction sequence 1
1) D-Galactose <=> alpha-D-Galactose (R10619, EC 5.1.3.3). Catalysed by aldose 1-epimerase: GALM (132531966).
2) alpha-D-Galactose => alpha-D-Galactose 1-phosphate. ATP + alpha-D-Galactose <=> ADP + alpha-D-Galactose 1-phosphate (R01092, EC 2.7.1.6). Catalysed by galactokinase: GALK1 (132510785).
3) alpha-D-Galactose 1-phosphate + UDP-glucose <=> UDP-alpha-D-galactose + D-Glucose 1-phosphate. UDP-glucose + alpha-D-Galactose 1-phosphate <=> D-Glucose 1-phosphate + UDP-alpha-D-galactose (R00955, EC 2.7.7.12). Catalysed by UDPglucose--hexose-1-phosphate uridylyltransferase: GALT (132522966).
4) UDP-alpha-D-galactose <=> UDP-glucose. UDP-glucose <=> UDP-alpha-D-galactose (R00291, EC 5.1.3.2). Catalysed by UDP-glucose 4-epimerase: GALE (132515120).

Further reactions
* D-Galactose <=> Galactitol. D-Galactose + NADH + H+ <=> Galactitol + NAD+ (R01093, EC 1.1.1.21). Catalysed by aldehyde reductase: AKR1B1 (132524550).
* D-Tagatose 6-phosphate <=> D-Tagatose 1,6-bisphosphate. D-Tagatose 6-phosphate + ATP <=> D-Tagatose 1,6-bisphosphate + ADP (R03236, EC 2.7.1.11). Catalysed by 6-phosphofructokinase 1: PFKL (132521376), PFKP (132524449), PFKM (132529635).
* D-Tagatose 6-phosphate <=> D-Tagatose 1,6-bisphosphate. CTP + D-Tagatose 6-phosphate <=> CDP + D-Tagatose 1,6-bisphosphate (R03237, EC 2.7.1.11). Catalysed by 6-phosphofructokinase 1: PFKL, PFKP, PFKM.
* D-Tagatose 6-phosphate <=> D-Tagatose 1,6-bisphosphate. UTP + D-Tagatose 6-phosphate <=> UDP + D-Tagatose 1,6-bisphosphate (R03238, EC 2.7.1.11). Catalysed by 6-phosphofructokinase 1: PFKL, PFKP, PFKM.
* D-Tagatose 6-phosphate <=> D-Tagatose 1,6-bisphosphate. ITP + D-Tagatose 6-phosphate <=> IDP + D-Tagatose 1,6-bisphosphate (R03239, EC 2.7.1.11). Catalysed by 6-phosphofructokinase 1: PFKL, PFKP, PFKM.
* D-Galactose <=> Galactitol. D-Galactose + NADPH + H+ <=> Galactitol + NADP+ (R01095, EC 1.1.1.21). Catalysed by aldehyde reductase: AKR1B1.
* UDP-alpha-D-galactose => Lactose. UDP-alpha-D-galactose + D-Glucose <=> UDP + Lactose (R00503, EC 2.4.1.22). Catalysed by alpha-lactalbumin: LALBA (132529079); beta-1,4-galactosyltransferase 1: B4GALT1 (132523714); beta-1,4-galactosyltransferase 2: B4GALT2 (132514849).
* Lactose => alpha-D-Glucose + D-Galactose. Lactose + H2O <=> alpha-D-Glucose + D-Galactose (R01678, EC 3.2.1.108, 3.2.1.23). Catalysed by lactase-phlorizin hydrolase: LCT (132522401); beta-galactosidase: GLB1 (132527180).
* alpha-D-Glucose <=> alpha-D-Glucose 6-phosphate. ATP + alpha-D-Glucose <=> ADP + alpha-D-Glucose 6-phosphate (R01786, EC 2.7.1.1, 2.7.1.2). Catalysed by hexokinase: HK1 (132506810), HKDC1 (132507174), HK3 (132517318), HK2 (132531085); glucokinase: GCK (132524865).
* alpha-D-Glucose 6-phosphate <=> alpha-D-Glucose. alpha-D-Glucose 6-phosphate + H2O <=> alpha-D-Glucose + Orthophosphate (R01788, EC 3.1.3.9). Catalysed by glucose-6-phosphatase: G6PC3 (132510849), G6PC1 (132512044), G6PC2 (132521787).
* alpha-D-Galactosyl-(1->3)-1D-myo-inositol <=> D-Galactose + myo-Inositol. alpha-D-Galactosyl-(1->3)-1D-myo-inositol + H2O <=> myo-Inositol + D-Galactose (R01194, EC 3.2.1.22). Catalysed by alpha-galactosidase: GLA (132513585).
* Raffinose => Sucrose. Raffinose + H2O <=> D-Galactose + Sucrose (R01103, EC 3.2.1.22). Catalysed by alpha-galactosidase: GLA.
* Sucrose => D-Glucose + D-Fructose. Sucrose + H2O <=> D-Fructose + D-Glucose (R00801, EC 3.2.1.10, 3.2.1.20, 3.2.1.48). Catalysed by sucrase-isomaltase: SI (132520465); maltase-glucoamylase: 132524507; lysosomal alpha-glucosidase: GAA (132512088); neutral alpha-glucosidase C: GANC (132519824).
* Melibiose => D-Galactose + D-Glucose. Melibiose + H2O <=> D-Galactose + D-Glucose (R01101, EC 3.2.1.22). Catalysed by alpha-galactosidase: GLA.
* Stachyose => D-Galactose + Raffinose. Stachyose + H2O <=> Raffinose + D-Galactose (R03634, EC 3.2.1.22). Catalysed by alpha-galactosidase: GLA.
* D-Gal alpha 1->6D-Gal alpha 1->6D-Glucose => Melibiose + D-Galactose. D-Gal alpha 1->6D-Gal alpha 1->6D-Glucose + H2O <=> D-Galactose + Melibiose (R05549, EC 3.2.1.22). Catalysed by alpha-galactosidase: GLA.
* D-Glucose 1-phosphate <=> UDP-glucose. UTP + D-Glucose 1-phosphate <=> Diphosphate + UDP-glucose (R00289, EC 2.7.7.9). Catalysed by UTP--glucose-1-phosphate uridylyltransferase: UGP2 (132531536).
* D-Glucose 1-phosphate <=> alpha-D-Glucose 6-phosphate (R00959, EC 5.4.2.2). Catalysed by phosphoglucomutase: PGM1 (132514725); phosphoglucomutase / phosphopentomutase: PGM2 (132519908).
* 3-beta-D-Galactosyl-sn-glycerol <=> Glycerol + D-Galactose. 3-beta-D-Galactosyl-sn-glycerol + H2O <=> D-Galactose + Glycerol (R01104, EC 3.2.1.22). Catalysed by alpha-galactosidase: GLA.
* Epimelibiose <=> D-Mannose + D-Galactose. Epimelibiose + H2O <=> D-Mannose + D-Galactose (R01329, EC 3.2.1.22). Catalysed by alpha-galactosidase: GLA.
* Melibiitol <=> D-Sorbitol + D-Galactose. Melibiitol + H2O <=> D-Sorbitol + D-Galactose (R02926, EC 3.2.1.22). Catalysed by alpha-galactosidase: GLA.

The pathway described above: Galactose metabolism - Lagenorhynchus albirostris (white-beaked dolphin)
KEGG pathway lalb00052
Class: Metabolism > Carbohydrate metabolism

Modules complete in this genome
* Galactose degradation, Leloir pathway, galactose => alpha-D-glucose-1P (M00632)
* UDP-Gal biosynthesis, Gal => UDP-Gal (M00554)
